Organism: Paraglaciecola psychrophila 170. Proteins placed by automatic annotation (unreviewed entries).

Sub-pathway: heme O from protoheme
Step 1 of 1: heme o synthase (EC 2.5.1.141). Genes: cyoE (C427_5415, K7A3Y9), cyoE-2 (C427_3410, K7A778), cyoE (C427_1552, K7ABV0)
  heme b + (2E,6E)-farnesyl diphosphate + H2O = Fe(II)-heme o + diphosphate [RHEA:28070]

Pathway: heme O biosynthesis (porphyrin-containing compound metabolism) in Paraglaciecola psychrophila 170.
